Organism: Neodiprion lecontei. Proteins placed by automatic annotation (unreviewed entries).

Other members. Genes: LOC107221623 (A0A6J0BN88)

Pathway: prostaglandin biosynthesis (lipid metabolism) in Neodiprion lecontei.
